Galactose metabolism in Rhodococcus gordoniae

Class: Carbohydrate metabolism. Proteins placed by automatic annotation (unreviewed entries).

Member: UDP-glucose--hexose-1-phosphate uridylyltransferase (EC 2.7.7.12). Genes: galT (NCTC13296_02192, A0A379LZ52)
  alpha-D-galactose 1-phosphate + UDP-alpha-D-glucose = alpha-D-glucose 1-phosphate + UDP-alpha-D-galactose [RHEA:13989]
Member: UDP-glucose 4-epimerase (EC 5.1.3.2). Genes: galE_1 (NCTC13296_00542, A0A379LUJ2)
  UDP-alpha-D-glucose = UDP-alpha-D-galactose [RHEA:22168]
